Oxidative phosphorylation in Mycolicibacterium anyangense

Class: Energy metabolism. Proteins placed by automatic annotation (unreviewed entries).

Member: cytochrome-c oxidase (EC 7.1.1.9). Genes: ctaD_1 (MANY_03190, A0A6N4W4I6), MANY_10040 (A0A6N4W6C9), ctaD_2 (MANY_41610, A0A6N4WFF9)
  4 Fe(II)-[cytochrome c] + O2 + 8 H(+)(in) = 4 Fe(III)-[cytochrome c] + 2 H2O + 4 H(+)(out) [RHEA:11436]
